Pathway: Streptomycin biosynthesis - Thermococcus kodakarensis
KEGG pathway tko00521
Organism: Thermococcus kodakarensis (Prokaryotes > Archaea > Methanobacteriota > Thermococcus)
The steps and any description are KEGG's general ones. This genome's genes are matched to them by orthology.
Class: Metabolism > Biosynthesis of other secondary metabolites

Streptomycin is an aminocyclitol-aminoglycoside antibiotic produced by Streptomyces griseus. Streptomycin consists of aminocyclitol (streptidine), 6-deoxyhexose (streptose), and N-methyl-L-glucosamine moieties, which are formed by independent biosynthetic pathways. All of the moieties are derived from D-glucose. The streptidine moiety is synthesized via myo-inositol, which is then oxidized at C-1 and transaminated to give scyllo-inosamine. After phosphorylation, the compound is transamidinated by arginine. The same procedure is repeated at the C-3 position. The streptose moiety is made from D-glucose via a dTDP-glucose pathway. The exact biosynthetic route for the N-methyl-L-glucosamine moiety is unknown, though the biosynthetic gene cluster have been proposed.

Reactions:
- D-Glucose 1-phosphate => dTDP-glucose. dTTP + D-Glucose 1-phosphate <=> Diphosphate + dTDP-glucose (R02328, EC 2.7.7.24). Catalysed by glucose-1-phosphate thymidylyltransferase: TK1711; UDP-N-acetylglucosamine diphosphorylase / glucose-1-phosphate thymidylyltransferase / UDP-N-acetylgalactosamine diphosphorylase / glucosamine-1-phosphate N-acetyltransferase / galactosamine-1-phosphate N-acetyltransferase: TK1188.
- D-Glucose 1-phosphate <=> D-Glucose 6-phosphate (R08639, EC 5.4.2.2). Catalysed by phosphomannomutase / phosphoglucomutase: TK1108.
- D-Glucose 6-phosphate <=> 1D-myo-Inositol 3-phosphate (R07324, EC 5.5.1.4). Catalysed by myo-inositol-1-phosphate synthase: TK2278.
- 1D-myo-Inositol 3-phosphate => myo-Inositol. 1D-myo-Inositol 3-phosphate + H2O <=> myo-Inositol + Orthophosphate (R01187, EC 3.1.3.25). Catalysed by myo-inositol-1(or 4)-monophosphatase: TK0787.
